Phospholipid metabolism in Acidithiobacillus thiooxidans ATCC 19377

Class: Lipid metabolism. Proteins placed by automatic annotation (unreviewed entries).

Member: acyl phosphate:glycerol-3-phosphate acyltransferase (EC 2.3.1.275). Genes: plsY (GCD22_03583, A0A5P9XU98)
  an acyl phosphate + sn-glycerol 3-phosphate = a 1-acyl-sn-glycero-3-phosphate + phosphate [RHEA:34075]
Member: phosphate acyltransferase (EC 2.3.1.274). Genes: plsX (GCD22_01059, A0A543Q7F3)
  a fatty acyl-[ACP] + phosphate = an acyl phosphate + holo-[ACP] [RHEA:42292]
